One subsystem of EMBL GEMs Corynebacterium doosanense CAU 212 DSM 45436, a genome-scale metabolic model of Corynebacterium doosanense CAU 212 DSM 45436: 15 reactions and 4 genes.
The model file names no subsystems; reactions are grouped by the subsystem or pathway that their identifiers have in BiGG, VMH, KEGG or MetaCyc, so a group may be only a fragment of its pathway.

- D-Alanyl-D-alanine + H2O -> 2 D-Alanine in the cytosol. D-alanine-D-alanine dipeptidase (EC 3.4.13.22), encoded by WP_018021178.1.
- H2O + Three disacharide linked murein units (tetrapeptide crosslinked tetrapeptide (A2pm->D-ala) & tetrapeptide corsslinked tetrapeptide (A2pm->D-ala)) (middle of chain) -> Three disacharide linked murein units (tetrapeptide crosslinked tetrapeptide (A2pm->D-ala), one uncrosslinked tetrapaptide) (middle of chain) in the periplasm. Murein D,D-endopeptidase (murein4px4px4p) (periplasm), encoded by WP_026159479.1.
- Three disacharide linked murein units (tetrapeptide crosslinked tetrapeptide (A2pm->D-ala), one uncrosslinked tetrapaptide) (middle of chain) -> N-Acetyl-D-glucosamine(anhydrous)N-Acetylmuramyl-tetrapeptide + Two disacharide linked murein units, tetrapeptide corsslinked tetrapeptide (A2pm->D-ala) (middle of chain) in the periplasm. Murein lytic transglycosylase (murein4px4p4p) (periplasm), no gene assigned.
- N-Acetyl-D-glucosamine(anhydrous)N-Acetylmuramyl-tetrapeptide + H2O -> L-alanine-D-glutamate-meso-2,6-diaminoheptanedioate-D-alanine + N-Acetyl-D-glucosamine(anhydrous)N-Acetylmuramic acid in the periplasm. N-Acetyl-D-glucosamine(anhydrous)N-Acetylmuramyl-tetrapeptide amidase (periplasm), no gene assigned.
- H2O + Two disacharide linked murein units, tetrapeptide corsslinked tetrapeptide (A2pm->D-ala) (middle of chain) -> Two linked disacharide tetrapeptide murein units (uncrosslinked, middle of chain) in the periplasm. Murein D,D-endopeptidase (murein4px4p) (periplasm), encoded by WP_026159479.1.
- Two linked disacharide tetrapeptide murein units (uncrosslinked, middle of chain) -> 2 N-Acetyl-D-glucosamine(anhydrous)N-Acetylmuramyl-tetrapeptide in the periplasm. Murein lytic transglycosylase (murein4p4p) (periplasm), no gene assigned.
- H2O + Two disacharide linked murein units, pentapeptide corsslinked tripeptide (A2pm->A2pm) (middle of chain) -> Two linked disacharide pentapeptide and tripeptide murein units (uncrosslinked, middle of chain) in the periplasm. Murein L,D-endopeptidase (murein5px3p) (periplasm), encoded by WP_018021950.1.
- Two linked disacharide tetrapeptide and tripeptide murein units (uncrosslinked, middle of chain) -> N-Acetyl-D-glucosamine(anhydrous)N-Acetylmuramyl-tripeptide + N-Acetyl-D-glucosamine(anhydrous)N-Acetylmuramyl-tetrapeptide in the periplasm. Murein lytic transglycosylase (murein4p3p) (periplasm), no gene assigned.
- N-Acetyl-D-glucosamine(anhydrous)N-Acetylmuramyl-tripeptide + H2O -> L-alanine-D-glutamate-meso-2,6-diaminoheptanedioate + N-Acetyl-D-glucosamine(anhydrous)N-Acetylmuramic acid in the periplasm. N-Acetyl-D-glucosamine(anhydrous)N-Acetylmuramyl-tripeptide amidase (periplasm), no gene assigned.
- N-Acetyl-D-glucosamine(anhydrous)N-Acetylmuramyl-tripeptide [periplasm] + H+ [periplasm] -> N-Acetyl-D-glucosamine(anhydrous)N-Acetylmuramyl-tripeptide [cytosol] + H+ [cytosol]. GlcNAc-anhMurNAc tripeptide transport in via proton symport (periplasm), no gene assigned.
- N-Acetyl-D-glucosamine(anhydrous)N-Acetylmuramyl-tripeptide + H2O -> N-Acetyl-D-glucosamine + 1,6-anhydrous-N-Acetylmuramyl-tripeptide in the cytosol. N-Acetyl-D-glucosamine(anhydrous)N-Acetylmuramyl-tripeptide beta -1,4-N-acetylglucosaminidase, encoded by WP_018022078.1.
- N-Acetyl-D-glucosamine + ATP -> N-Acetyl-D-glucosamine 6-phosphate + ADP + H+ in the cytosol. N-acetylglucosamine kinase (EC 2.7.1.59), no gene assigned.
- 1,6-anhydrous-N-Acetylmuramyl-tripeptide + H2O -> L-alanine-D-glutamate-meso-2,6-diaminoheptanedioate + 1,6-anhydrous-N-Acetylmuramate in the cytosol. Anhydrous-N-Acetylmuramyl-tripeptide amidase, no gene assigned.
- L-alanine-D-glutamate-meso-2,6-diaminoheptanedioate + ATP + UDP-N-acetylmuramate -> ADP + H+ + Phosphate + UDP-N-acetylmuramoyl-L-alanyl-D-gamma-glutamyl-meso-2,6-diaminopimelate in the cytosol. UDP-N-acetylmuramate:L-alanyl-gamma-D-glutamyl-meso-diaminopimelate ligase, no gene assigned.
- 1,6-anhydrous-N-Acetylmuramate + ATP + H2O -> N-acetylmuramate 6-phosphate + ADP + H+ in the cytosol. 1,6-anhydrous-N-Acetylmuramate kinase, no gene assigned.

Subsystem: Murein Recycling